Gut microbiome atlas model msp_0246: Terpenoid backbone biosynthesis
Organism: Tyzzerella nexilis (metagenomic species pangenome msp_0246)
16 reactions.
The model file names no subsystems; reactions are grouped by the subsystem or pathway that their identifiers have in BiGG, VMH, KEGG or MetaCyc, so a group may be only a fragment of its pathway.

1. (R)-Mevalonate:NAD+ oxidoreductase (CoA-acetylating), EC 1.1.1.88
   2 NAD + CoA + Mevalonic acid <-> 2 NADH + 2 H+ + HMG-CoA  (cytosol)

2. ATP:(R)-5-phosphomevalonate phosphotransferase, EC 2.7.4.2
   ATP + 5-phosphomevalonate <-> ADP + 5-diphosphomevalonate  (cytosol)

3. ATP:(R)-5-diphosphomevalonate carboxy-lyase (dehydrating), EC 4.1.1.33
   ATP + 5-diphosphomevalonate -> ADP + Phosphate + CO2 + Isopentenyldiphosphate  (cytosol)

4. Isopentenyl-diphosphate delta3-delta2-isomerase, EC 5.3.3.2
   Isopentenyldiphosphate <-> DMAPP  (cytosol)

5. Dimethylallyl-diphosphate:isopentenyl-diphosphate, EC 2.5.1.1, 2.5.1.10, 2.5.1.29
   Isopentenyldiphosphate + DMAPP -> PPi + Geranyldiphosphate  (cytosol)

6. Geranyl-diphosphate:isopentenyl-diphosphate geranyltrans-transferase, EC 2.5.1.1, 2.5.1.10, 2.5.1.29
   Isopentenyldiphosphate + Geranyldiphosphate -> PPi + Farnesyldiphosphate  (cytosol)

7. trans,trans-Farnesyl-diphosphate:isopentenyl-diphosphate, EC 2.5.1.29
   Isopentenyldiphosphate + Farnesyldiphosphate -> PPi + Geranylgeranyl diphosphate  (cytosol)

8. decaprenyl synthase, EC 2.5.1.91
   7 Isopentenyldiphosphate + Farnesyldiphosphate -> 7 PPi + all trans Decaprenyl diphosphate  (cytosol)

9. di-trans,poly-cis-Decaprenyl-diphosphate:isopentenyl-diphosphate, EC 2.5.1.31
   7 Isopentenyldiphosphate + trans,trans,cis-Geranylgeranyl diphosphate -> 7 PPi + Bactoprenyl diphosphate  (cytosol)

10. CTP: 2-C-Methyl-D-erythritol 4-phosphate cytidylyltransferase, EC 2.7.7.60
   CTP + 2-C-methyl-D-erythritol4-phosphate <-> PPi + 4--cytidine5-diphospho-2-C-methyl-D-erythritol  (cytosol)

11. ATP: 4-(Cytidine 5'-diphospho)-2-C-methyl-D-erythritol, EC 2.7.1.148
   ATP + 4--cytidine5-diphospho-2-C-methyl-D-erythritol <-> ADP + 2-phospho-4--cytidine5-diphospho-2-C-methyl-D-erythritol  (cytosol)

12. 2-Phospho-4-(cytidine 5'-diphospho)-2-C-methyl-D-erythritol, EC 4.6.1.12
   CMP + 2-C-methyl-D-erythritol2-4-cyclodiphosphate -> 2-phospho-4--cytidine5-diphospho-2-C-methyl-D-erythritol  (cytosol)

13. 1-Deoxy-D-xylulose-5-phosphate isomeroreductase, EC 1.1.1.267
   NADP + 2-C-methyl-D-erythritol4-phosphate <-> NADPH + H+ + 1-deoxy-D-xylulose5-phosphate  (cytosol)

14. (E)-4-hydroxy-3-methylbut-2-en-1-yl-diphosphate:oxidized ferredoxinoxidoreductase (hydrating), EC 1.17.7.1
   2-C-methyl-D-erythritol2-4-cyclodiphosphate + 2 Reducedferredoxin <-> H2O + 1-Hydroxy-2-methyl-2-butenyl 4-diphosphate + 2 Oxidizedferredoxin  (cytosol)

15. isopentenyl-diphosphate:NAD(P)+ oxidoreductase, EC 1.17.1.2
   NADPH + H+ + 1-Hydroxy-2-methyl-2-butenyl 4-diphosphate -> H2O + NADP + Isopentenyldiphosphate  (cytosol)

16. 1-hydroxy-2-methyl-2-(E)-butenyl 4-diphosphate reductase (dmpp), EC 1.17.1.2
   NADH + H+ + 1-Hydroxy-2-methyl-2-butenyl 4-diphosphate -> H2O + NAD + DMAPP  (cytosol)